D-Amino acid metabolism - Pleurocapsa sp. PCC 7327
KEGG pathway plp00470
Organism: Pleurocapsa sp. PCC 7327 (Prokaryotes > Bacteria > Cyanobacteriota > Pleurocapsa)
Genes are placed on KEGG's reference pathway by orthology. The organism may not use every step.
Class: Metabolism > Metabolism of other amino acids

Reactions
  L-Alanine <=> D-Alanine (R00401, EC 5.1.1.1). Catalysed by alanine racemase: Ple7327_0390.
  D-Alanine => D-Alanyl-D-alanine. ATP + 2 D-Alanine <=> ADP + Orthophosphate + D-Alanyl-D-alanine (R01150, EC 6.3.2.4). Catalysed by D-alanine-D-alanine ligase: Ple7327_4194.
  D-Glutamine => D-Glutamate. D-Glutamine + H2O <=> D-Glutamate + Ammonia (R01579, EC 3.5.1.2). Catalysed by phosphoribosylformylglycinamidine synthase subunit PurQ / glutaminase: Ple7327_3081.
  D-Glutamate => UDP-N-acetylmuramoyl-L-alanyl-D-glutamate. ATP + UDP-N-acetylmuramoyl-L-alanine + D-Glutamate <=> ADP + Orthophosphate + UDP-N-acetylmuramoyl-L-alanyl-D-glutamate (R02783, EC 6.3.2.9). Catalysed by UDP-N-acetylmuramoylalanine--D-glutamate ligase: Ple7327_3964.
  D-Glutamate => N-Acetyl-D-glutamate. D-Glutamate + Acetyl-CoA <=> N-Acetyl-D-glutamate + CoA (R13096, EC 2.3.1.-). Catalysed by D-glutamate N-acetyltransferase: Ple7327_0846.
  N-Acetyl-D-glutamate <=> N-Acetyl-L-glutamate (R13097, EC 5.1.1.25). Catalysed by L-Ala-D/L-Glu epimerase / N-acetyl-D-glutamate racemase: Ple7327_0844.
  L-Glutamate <=> D-Glutamate (R00260, EC 5.1.1.3). Catalysed by glutamate racemase: Ple7327_2843.
  LL-2,6-Diaminoheptanedioate <=> meso-2,6-Diaminoheptanedioate (R02735, EC 5.1.1.7). Catalysed by diaminopimelate epimerase: Ple7327_1424.
  meso-2,6-Diaminoheptanedioate => L-Lysine. meso-2,6-Diaminoheptanedioate <=> L-Lysine + CO2 (R00451, EC 4.1.1.20). Catalysed by diaminopimelate decarboxylase: Ple7327_3762.
